One subsystem of 2341084.3 (emmamglass/ProbioticsAndWomensHealth), a genome-scale metabolic model of Mycobacterium attenuatum: 83 reactions and 153 genes.
The model file names no subsystems; reactions are grouped by the subsystem or pathway that their identifiers have in BiGG, VMH, KEGG or MetaCyc, so a group may be only a fragment of its pathway.
Gene identifiers with a prefix, such as mkn:MKAN_06510, appear to be sequence matches in KEGG and can belong to other species.

1. Sulfate Adenylyltransferase, EC 2.7.7.4
   PPi + APS -> ATP + Sulfate  (cytosol)
   Genes: mkn:MKAN_06510 or bbt:BBta_6984 or aol:S58_11700 or mkn:MKAN_06515 or azz:DEW08_13305 or agm:DCE93_10115 or mrm:A7982_04648 or alus:STSP2_00020 or ncb:C0V82_24725 or mno:Mnod_1799 or rpe:RPE_1761

2. Adenylylsulfate Kinase, EC 2.7.1.25
   ATP + APS <-> 3-phosphoadenylylsulfate + ADP + H+  (cytosol)
   Genes: mkn:MKAN_06510 or bbt:BBta_6984 or aol:S58_11700 or azz:DEW08_13305 or mrm:A7982_04648 or alus:STSP2_00020 or ncb:C0V82_24725 or rpe:RPE_1761

3. 3.6.4.9-RXN, EC 3.6.1.15, 3.6.1.3, 3.6.1.5
   H2O + ATP -> ADP + Phosphate + H+  (cytosol)
   Genes: mye:AB431_11110 or aaxa:NCTC10138_00241 or rmr:Rmar_2454 or scu:SCE1572_46935 or rhd:R2APBS1_1415 or tro:trd_1414 or pfib:PI93_011165 or pzu:PHZ_c1055 or pdl:Pyrde_0875 or nga:Ngar_c22130 or mana:MAMMFC1_02834 or cmq:B840_02390 or sti:Sthe_1816

4. Adenylate Cyclase, Nucleus, EC 4.6.1.1
   ATP -> cAMP + PPi + H+  (cytosol)
   Genes: emx:FKV68_21460 or arp:NIES39_E02730 or sur:STAUR_4866 or msb:LJ00_18780 or mmi:MMAR_2550 or fri:FraEuI1c_6737 or ter:Tery_3412 or beba:BWI17_07395 or mhib:MHIB_06320 or labp:FJ695_14090 or mkn:MKAN_27995 or mter:4434518_01034 or myn:MyAD_05550 or mkn:MKAN_06710 or mdu:MDUV_43930 or aba:Acid345_2395 or mkn:MKAN_08040 or mmi:MMAR_4340 or lej:ETW24_18910 or lfs:HFV01_24045 or mtun:MTUNDRAET4_3141 or spkc:KC8_06955 or aym:YM304_07200 or mye:AB431_06545 or mdu:MDUV_01080 or mkn:MKAN_22940 or mfj:MFLOJ_26540 or sok:D0B54_19505 or ssan:NX02_18145 or rut:FIU92_14725 or mets:DK389_24730 or mkn:MKAN_06285 or oac:Oscil6304_3621 or pmat:BBI11_01925 or rhl:LPU83_pLPU83d0820 or pbf:CFX0092_A3406 or msa:Mycsm_03915 or noh:G5V57_28390 or hoh:Hoch_1901 or tom:BWR18_03095 or lep:Lepto7376_3062 or mmic:RN08_1798 or bof:FQV39_14950 or noh:G5V57_07460 or mkn:MKAN_12635 or mkn:MKAN_06280 or msm:MSMEG_0228 or lmd:METH_19385 or nog:GKE62_09715

5. Adenosine 3',5'-Phosphate 5'-Nucleotidohydrolase, Nucleus, EC 3.1.4.17, 3.1.4.53
   H2O + cAMP -> AMP + H+  (cytosol)
   Genes: fsy:FsymDg_3445 or stre:GZL_08358 or nfa:NFA_6820

6. Guanylate Cyclase, Nucleus, EC 4.6.1.1, 4.6.1.2
   GTP -> cGMP + PPi + H+  (cytosol)
   Genes: emx:FKV68_21460 or arp:NIES39_E02730 or sur:STAUR_4866 or msb:LJ00_18780 or mmi:MMAR_2550 or fri:FraEuI1c_6737 or ter:Tery_3412 or beba:BWI17_07395 or mhib:MHIB_06320 or labp:FJ695_14090 or mkn:MKAN_27995 or mter:4434518_01034 or myn:MyAD_05550 or mkn:MKAN_06710 or mdu:MDUV_43930 or aba:Acid345_2395 or mkn:MKAN_08040 or mmi:MMAR_4340 or lej:ETW24_18910 or lfs:HFV01_24045 or mtun:MTUNDRAET4_3141 or spkc:KC8_06955 or aym:YM304_07200 or mye:AB431_06545 or mdu:MDUV_01080 or mkn:MKAN_22940 or mfj:MFLOJ_26540 or sok:D0B54_19505 or ssan:NX02_18145 or rut:FIU92_14725 or mets:DK389_24730 or mkn:MKAN_06285 or oac:Oscil6304_3621 or pmat:BBI11_01925 or rhl:LPU83_pLPU83d0820 or pbf:CFX0092_A3406 or msa:Mycsm_03915 or noh:G5V57_28390 or hoh:Hoch_1901 or tom:BWR18_03095 or lep:Lepto7376_3062 or mmic:RN08_1798 or bof:FQV39_14950 or noh:G5V57_07460 or mkn:MKAN_12635 or mkn:MKAN_06280 or msm:MSMEG_0228 or lmd:METH_19385 or nog:GKE62_09715

7. APS:ATP adenylyltransferase, EC 2.7.7.53
   ATP + APS -> AppppA + Sulfate + H+  (cytosol)
   Genes: plap:EAO79_07060 or fgg:FSB75_12625 or suli:C1J05_04215 or mmal:CKJ54_13250 or mkn:MKAN_26040

8. P1,P4-Bis(5'-Adenosyl)-Tetraphosphate Adenylohydrolase, EC 3.6.1.17, 3.6.1.61
   H2O + AppppA <-> ATP + AMP + H+  (cytosol)
   Genes: tco:Theco_2395 or bdc:DOE51_10590 or dge:Dgeo_1007 or dpd:Deipe_3189

9. ADP:ATP adenylyltransferase, EC 2.7.7.53
   ATP + ADP -> Phosphate + H+ + AppppA  (cytosol)
   Genes: plap:EAO79_07060 or fgg:FSB75_12625 or suli:C1J05_04215 or mmal:CKJ54_13250 or mkn:MKAN_26040

10. 1-(5'-Phosphoribosyl)-5-Amino-4-Imidazolecarboxamide:Pyrophosphate Phosphoribosyltransferase, EC 2.4.2.7
   5-Amino-4-imidazolecarboxyamide + PRPP -> AICAR + PPi + H+  (cytosol)
   Genes: mkn:MKAN_26185 or syf:Synpcc7942_2454

11. 10-Formyltetrahydrofolate:5'-phosphoribosyl-5-amino-4-, EC 2.1.2.3
   10-Formyltetrahydrofolate + AICAR <-> FAICAR + Tetrahydrofolate  (cytosol)
   Genes: mkn:MKAN_08950

12. Phosphoribosylglycinamide Formyltransferase, EC 2.1.2.2
   10-Formyltetrahydrofolate + GAR <-> H+ + Tetrahydrofolate + N-Formyl-GAR  (cytosol)
   Genes: mkn:MKAN_17710 or mmae:MMARE11_43560

13. Phosphoribosylformylglycinamidine Synthase, EC 6.3.5.3
   L-Glutamine + H2O + ATP + N-Formyl-GAR -> 5'-Phosphoribosylformylglycinamidine + ADP + Phosphate + L-Glutamate + H+  (cytosol)
   Genes: hco:LOKO_01542 or opr:Ocepr_0685 or taci:TDSAC_1210

14. Phosphoribosylformylglycinamidine Cyclo-Ligase, EC 6.3.3.1
   ATP + 5'-Phosphoribosylformylglycinamidine <-> AIR + ADP + Phosphate + H+  (cytosol)
   Genes: mkn:MKAN_10865

15. 5-Amino-1-(5-Phospho-D-Ribosyl)Imidazole:Carbon-Dioxide Ligase (Adp-Forming), EC 6.3.4.18
   ATP + H2CO3 + AIR -> 5-phosphoribosyl-5-carboxyaminoimidazole + ADP + Phosphate + 2 H+  (cytosol)
   Genes: mkn:MKAN_21080

16. IMP 1,2-hydrolase (decyclizing), EC 2.1.2.3, 3.5.4.10
   FAICAR -> H2O + IMP  (cytosol)
   Genes: mkn:MKAN_08950

17. IMP dehydrogenase, EC 1.1.1.205
   H2O + NAD + IMP <-> NADH + H+ + XMP  (cytosol)
   Genes: mkn:MKAN_20290 or mfv:Mfer_0194 or mkn:MKAN_20295 or mkn:MKAN_00415

18. Gmp Synthetase, EC 6.3.4.1, 6.3.5.2
   ATP + NH3 + XMP -> PPi + AMP + 3 H+ + GMP  (cytosol)
   Genes: mkn:MKAN_20355

19. Guanylate Kinase, EC 2.7.4.8
   ATP + H+ + GMP <-> ADP + GDP  (cytosol)
   Genes: pvn:A7sIIA15_03470 or mul:MUL_1788

20. 5'-AMP nucleotidase, EC 3.1.3.5
   H2O + GMP <-> Guanosine + Phosphate  (cytosol)
   Genes: rlb:RLEG3_29080 or bana:BARAN1_0251

21. Guanosine ribohydrolase, EC 3.2.2.1
   H2O + Guanosine <-> Guanine + beta-D-Ribofuranose  (cytosol)
   Genes: mkn:MKAN_20405

22. Diphosphate 5-Phospho-Alpha-D-Ribosyltransferase, EC 2.4.2.22, 2.4.2.7, 2.4.2.8
   Guanine + PRPP -> GMP + PPi + H+  (cytosol)
   Genes: mkn:MKAN_26185 or syf:Synpcc7942_2454 or mxe:MYXE_04530 or mkn:MKAN_12530

23. Guanine Deaminase, EC 3.5.4.3
   H2O + H+ + Guanine -> NH3 + XAN  (cytosol)
   Genes: snr:SNOUR_36115 or bcae:A4V03_06440

24. Xanthine Dehydrogenase, EC 1.1.1.204, 1.17.1.4
   XAN + H2O + NAD <-> Urate + NADH + H+  (cytosol)
   Genes: sxi:SXIM_02180 or amq:AMETH_3082 or mkn:MKAN_18460 or mkn:MKAN_18455 or mkn:MKAN_18465

25. Urate,Nadh:Oxygen Oxidoreductase (5-Hydroxyisourate Forming), EC 1.14.13.113
   NADH + O2 + H+ + Urate -> 5-Hydroxyisourate + H2O + NAD  (cytosol)
   Genes: mmm:W7S_21580 or gmr:GmarT_00540

26. Hypoxanthine:Nad+ Oxidoreductase, EC 1.17.1.4
   HYXN + H2O + NAD <-> NADH + H+ + XAN  (cytosol)
   Genes: sxi:SXIM_02180 or amq:AMETH_3082 or mkn:MKAN_18460 or mkn:MKAN_18455 or mkn:MKAN_18465

27. Xmp:Pyrophosphate Phosphoribosyltransferase, EC 2.4.2.22, 2.4.2.8
   PRPP + XAN -> PPi + H+ + XMP  (cytosol)
   Genes: mxe:MYXE_04530 or mkn:MKAN_12530

28. GMP synthase, EC 6.3.5.2
   H2O + ATP + L-Glutamine + XMP -> PPi + AMP + L-Glutamate + 3 H+ + GMP  (cytosol)
   Genes: mkn:MKAN_20355

29. Xanthosine 5'-Phosphate Phosphohydrolase, EC 3.1.3.5
   H2O + XMP -> Xanthosine + Phosphate  (cytosol)
   Genes: rlb:RLEG3_29080 or bana:BARAN1_0251

30. RXN0-363, EC 3.2.2.1, 3.2.2.8
   H2O + Xanthosine <-> D-Ribose + XAN  (cytosol)
   Genes: mkn:MKAN_20405

31. Xanthosine:Orthophosphate Ribosyltransferase, EC 2.4.2.-, 2.4.2.1
   XAN + Ribose 1-phosphate -> Phosphate + Xanthosine  (cytosol)
   Genes: mkn:MKAN_20835

32. Deoxyguanosine:orthophosphate ribosyltransferase, EC 2.4.2.1, 2.4.2.4
   Guanine + deoxyribose-1-phosphate -> Phosphate + Deoxyguanosine  (cytosol)
   Genes: mkn:MKAN_20835

33. dGTP triphosphohydrolase, EC 3.1.5.1
   H2O + dGTP <-> Deoxyguanosine + H+ + Triphosphate  (cytosol)
   Genes: mkn:MKAN_04675

34. Purine Nucleoside Phosphorylase, EC 2.4.2.1, 2.4.2.15
   Guanine + Ribose 1-phosphate -> Phosphate + Guanosine  (cytosol)
   Genes: mkn:MKAN_20835

35. Inosinase, EC 3.2.2.1, 3.2.2.2
   H2O + Inosine <-> HYXN + beta-D-Ribofuranose  (cytosol)
   Genes: mkn:MKAN_20405

36. Hypoxanthine Phosphoribosyltransferase, EC 2.4.2.8
   PRPP + HYXN -> PPi + H+ + IMP  (cytosol)
   Genes: mxe:MYXE_04530 or mkn:MKAN_12530

37. 5'-AMP nucleotidase, EC 3.1.3.5, 3.1.3.99
   H2O + IMP <-> Phosphate + Inosine  (cytosol)
   Genes: rlb:RLEG3_29080 or bana:BARAN1_0251

38. Adenosine Deaminase, EC 3.5.4.4
   Adenosine + H2O + H+ <-> Inosine + NH3  (cytosol)
   Genes: stri:C7M71_024225 or mkn:MKAN_20790

39. ADENYLOSUCCINATE-SYNTHASE-RXN, EC 6.3.4.4
   GTP + L-Aspartate + IMP -> Adenylosuccinate + Phosphate + GDP + 2 H+  (cytosol)
   Genes: mkn:MKAN_17655

40. 6-N-(1,2-dicarboxyethyl)AMP AMP-lyase, EC 4.3.2.2
   Adenylosuccinate <-> AMP + Fumarate  (cytosol)
   Genes: mkn:MKAN_11150

41. 6-N-(1,2-Dicarboxyethyl)Amp Amp-Lyase, EC 4.3.2.2
   SAICAR <-> Fumarate + AICAR  (cytosol)
   Genes: mkn:MKAN_11150

42. Inosine:Phosphate Alpha-D-Ribosyltransferase, EC 2.4.2.1, 2.4.2.15
   HYXN + Ribose 1-phosphate -> Phosphate + Inosine  (cytosol)
   Genes: mkn:MKAN_20835

43. Deoxyinosine:orthophosphate ribosyltransferase, EC 2.4.2.1, 2.4.2.4
   HYXN + deoxyribose-1-phosphate -> Phosphate + Deoxyinosine  (cytosol)
   Genes: mkn:MKAN_20835

44. Deoxyadenosine Aminohydrolase, EC 3.5.4.4
   Deoxyadenosine + H2O + H+ <-> Deoxyinosine + NH3  (cytosol)
   Genes: stri:C7M71_024225 or mkn:MKAN_20790

45. Adenine aminohydrolase, EC 3.5.4.2
   H2O + H+ + Adenine <-> NH3 + HYXN  (cytosol)
   Genes: maad:AZF01_17210

46. N-Ribosyladenine Ribohydrolase, EC 3.2.2.1, 3.2.2.7
   H2O + Adenosine <-> Adenine + beta-D-Ribofuranose  (cytosol)
   Genes: mkn:MKAN_20405

47. ADENPRIBOSYLTRAN-RXN, EC 2.4.2.7, 2.4.2.8
   PRPP + Adenine -> PPi + AMP + H+  (cytosol)
   Genes: mkn:MKAN_26185 or syf:Synpcc7942_2454 or mxe:MYXE_04530 or mkn:MKAN_12530

48. Purine Nucleoside Phosphorylase, EC 2.4.2.1
   Phosphate + Adenosine <-> Adenine + Ribose 1-phosphate  (cytosol)
   Genes: mkn:MKAN_20835

49. Deoxyadenosine:orthophosphate ribosyltransferase, EC 2.4.2.1
   Adenine + deoxyribose-1-phosphate -> Phosphate + Deoxyadenosine  (cytosol)
   Genes: mkn:MKAN_20835

50. Adp-Ribose Pyrophosphatase, EC 3.6.1.-, 3.6.1.13, 3.6.1.21
   ADPribose + H2O -> AMP + 2 H+ + ribose-5-phosphate  (cytosol)
   Genes: cry:B7495_17085 or psuu:Psuf_024060 or mta:Moth_1504

51. 2'-Deoxyguanosine 5'-diphosphate:oxidized-thioredoxin, EC 1.17.4.1
   GDP + trdrd <-> dGDP + H2O + trdox  (cytosol)
   Genes: mtc:MT3137 or nno:NONO_c67650 or mkr:MKOR_38700 or pml:ATP_00187 or mkn:MKAN_19005 or mkn:MKAN_23190

52. dATP:pyruvate O2-phosphotransferase, EC 2.7.1.40
   Phosphoenolpyruvate + H+ + dGDP <-> dGTP + Pyruvate  (cytosol)
   Genes: mkn:MKAN_27955 or mlp:MLM_2537

53. GTP:pyruvate 2-O-phosphotransferase, EC 2.7.1.40
   Phosphoenolpyruvate + GDP + H+ <-> Pyruvate + GTP  (cytosol)
   Genes: mkn:MKAN_27955 or mlp:MLM_2537

54. dATP:pyruvate 2-O-phosphotransferase, EC 2.7.1.40
   Phosphoenolpyruvate + H+ + dADP <-> dATP + Pyruvate  (cytosol)
   Genes: mkn:MKAN_27955 or mlp:MLM_2537

55. Dadp Phosphotransferase, EC 2.7.4.6
   ATP + dADP <-> ADP + dATP  (cytosol)
   Genes: mkn:MKAN_05350

56. 2'-Deoxyguanosine 5'-triphosphate diphosphohydrolase, EC 3.6.1.-, 3.6.1.19
   H2O + dGTP -> dGMP + PPi + 2 H+  (cytosol)
   Genes: gct:GC56T3_0826 or mkn:MKAN_06155 or mkn:MKAN_08475

57. Dgmp Phosphotransferase, EC 2.7.4.12, 2.7.4.8
   ATP + H+ + dGMP <-> ADP + dGDP  (cytosol)
   Genes: pvn:A7sIIA15_03470 or mul:MUL_1788

58. Dgdp Phosphotransferase, EC 2.7.4.6
   ATP + dGDP <-> ADP + dGTP  (cytosol)
   Genes: mkn:MKAN_05350

59. 2'-Deoxyguanosine 5'-monophosphate phosphohydrolase, EC 3.1.3.5
   H2O + dGMP -> Deoxyguanosine + Phosphate  (cytosol)
   Genes: rlb:RLEG3_29080 or bana:BARAN1_0251

60. 2'-Deoxyadenosine 5'-diphosphate:oxidized-thioredoxin, EC 1.17.4.1
   ADP + trdrd <-> dADP + H2O + trdox  (cytosol)
   Genes: mtc:MT3137 or nno:NONO_c67650 or mkr:MKOR_38700 or pml:ATP_00187 or mkn:MKAN_19005 or mkn:MKAN_23190

61. Atp:Damp Phosphotransferase, EC 2.7.4.11, 2.7.4.3
   dAMP + ATP + H+ <-> ADP + dADP  (cytosol)
   Genes: mkn:MKAN_19855

62. Ureidoglycine Aminohydrolase, EC 3.5.3.-, 3.5.3.26
   Ureidoglycine + H2O -> Ureidoglycolate + NH3  (cytosol)
   Genes: mchi:AN480_10060

63. GTP diphosphohydrolase (diphosphate-forming), EC 3.6.1.19, 3.6.1.8
   H2O + GTP -> PPi + 2 H+ + GMP  (cytosol)
   Genes: gct:GC56T3_0826 or mkn:MKAN_06155 or mkn:MKAN_08475

64. P1,P4-Bis(5'-nucleosyl)-tetraphosphate nucleotidohydrolase, EC 3.6.1.17
   XppppX + H2O -> H+ + XMP + XTP  (cytosol)
   Genes: bdc:DOE51_10590

65. XTP pyrophosphohydrolase, EC 3.6.1.-, 3.6.1.19, 3.6.1.66
   XTP + H2O -> XMP + PPi + 2 H+  (cytosol)
   Genes: gct:GC56T3_0826 or mkn:MKAN_06155 or mkn:MKAN_08475

66. Bis(5'-Nucleosyl)-Tetraphosphatase (Asymmetrical), EC 3.6.1.17
   GppppG + H2O -> GTP + H+ + GMP  (cytosol)
   Genes: bdc:DOE51_10590

67. 5-carboxyamino-1-(5-phospho-D-ribosyl)imidazole carboxymutase, EC 5.4.99.18
   5'-Phosphoribosyl-4-carboxy-5-aminoimidazole -> 5-phosphoribosyl-5-carboxyaminoimidazole + H+  (cytosol)
   Genes: mkn:MKAN_21085 or tce:A3L02_01420

68. ATP:IDP phosphotransferase, EC 2.7.4.6
   IDP + ATP <-> ADP + ITP  (cytosol)
   Genes: mkn:MKAN_05350

69. Inosine 5'-triphosphate pyrophosphohydrolase, EC 3.6.1.-, 3.6.1.19, 3.6.1.8
   ITP + H2O -> IMP + PPi + 2 H+  (cytosol)
   Genes: gct:GC56T3_0826 or mkn:MKAN_06155 or mkn:MKAN_08475

70. ATP:ADP phosphatransferase
   ->
   Genes: mkn:MKAN_05350 Closed in the default model.

71. Gdp Phosphotransferase, EC 2.7.4.6
   ATP + GDP <-> ADP + GTP  (cytosol)
   Genes: mkn:MKAN_05350

72. Atp:Didp Phosphotransferase, EC 2.7.4.6
   dIDP + ATP <-> dITP + ADP  (cytosol)
   Genes: mkn:MKAN_05350

73. 2'-Deoxyinosine-5'-triphosphate pyrophosphohydrolase, EC 3.6.1.-, 3.6.1.19
   dITP + H2O -> dIMP + PPi + 2 H+  (cytosol)
   Genes: gct:GC56T3_0826 or mkn:MKAN_06155 or mkn:MKAN_08475

74. Gtp Diphosphokinase, EC 2.7.6.5
   ATP + GTP <-> AMP + 2 H+ + Guanosine 5'-triphosphate,3'-diphosphate  (cytosol)
   Genes: mkn:MKAN_26190 or ecz:ECS88_2201

75. Guanosine-5'-Triphosphate,3'-Diphosphate Pyrophosphatase, EC 3.6.1.11, 3.6.1.40
   Guanosine 5'-triphosphate,3'-diphosphate + H2O -> Guanosine 3',5'-bis(diphosphate) + Phosphate + H+  (cytosol)
   Genes: mkn:MKAN_18395 or mkn:MKAN_08450 or ckp:ckrop_0553

76. Guanosine-3',5'-bis(diphosphate) 3'-pyrophosphohydrolase, EC 3.1.7.2
   H2O + Guanosine 3',5'-bis(diphosphate) -> PPi + GDP  (cytosol)
   Genes: mkn:MKAN_26190

77. Adenylokinase, EC 2.7.4.3
   ATP + AMP + H+ <-> 2 ADP  (cytosol)
   Genes: mkn:MKAN_19855

78. Glutamine Ribosylpyrophosphate 5-Phosphate Amidotransferase, EC 2.4.2.14
   H2O + L-Glutamine + PRPP -> 5-Phosphoribosylamine + PPi + L-Glutamate + H+  (cytosol)
   Genes: mkn:MKAN_10870

79. Phosphoribosylglycinamide Synthetase, EC 6.3.4.13
   ATP + Glycine + 5-Phosphoribosylamine -> ADP + Phosphate + H+ + GAR  (cytosol)
   Genes: mtw:CQW49_04980 or mkn:MKAN_11235

80. 5'-Nucleotidase, EC 3.1.3.5
   H2O + AMP -> Phosphate + Adenosine  (cytosol)
   Genes: rlb:RLEG3_29080 or bana:BARAN1_0251

81. ADENOSINE-KINASE-RXN, EC 2.7.1.20, 2.7.1.74
   ATP + Adenosine -> ADP + AMP + H+  (cytosol)
   Genes: mkn:MKAN_02920

82. 2'-Deoxyadenosine 5'-monophosphate phosphohydrolase, EC 3.1.3.5
   H2O + dAMP -> Phosphate + Deoxyadenosine  (cytosol)
   Genes: rlb:RLEG3_29080 or bana:BARAN1_0251

83. Phosphoribosylaminoimidazole-Succinocarboxamide Synthetase, EC 6.3.2.6
   ATP + L-Aspartate + 5'-Phosphoribosyl-4-carboxy-5-aminoimidazole -> SAICAR + ADP + Phosphate + 2 H+  (cytosol)
   Genes: pra:PALO_01055 or mkn:MKAN_11130

Genes: mkn:MKAN_06510, bbt:BBta_6984, aol:S58_11700, mkn:MKAN_06515, azz:DEW08_13305, agm:DCE93_10115, mrm:A7982_04648, alus:STSP2_00020, ncb:C0V82_24725, mno:Mnod_1799, rpe:RPE_1761, mkn:MKAN_17710, mmae:MMARE11_43560, mye:AB431_11110, aaxa:NCTC10138_00241, rmr:Rmar_2454, scu:SCE1572_46935, rhd:R2APBS1_1415, tro:trd_1414, pfib:PI93_011165, pzu:PHZ_c1055, pdl:Pyrde_0875, nga:Ngar_c22130, mana:MAMMFC1_02834, cmq:B840_02390, sti:Sthe_1816, hco:LOKO_01542, opr:Ocepr_0685, taci:TDSAC_1210, emx:FKV68_21460, arp:NIES39_E02730, sur:STAUR_4866, msb:LJ00_18780, mmi:MMAR_2550, fri:FraEuI1c_6737, ter:Tery_3412, beba:BWI17_07395, mhib:MHIB_06320, labp:FJ695_14090, mkn:MKAN_27995, mter:4434518_01034, myn:MyAD_05550, mkn:MKAN_06710, mdu:MDUV_43930, aba:Acid345_2395, mkn:MKAN_08040, mmi:MMAR_4340, lej:ETW24_18910, lfs:HFV01_24045, mtun:MTUNDRAET4_3141, spkc:KC8_06955, aym:YM304_07200, mye:AB431_06545, mdu:MDUV_01080, mkn:MKAN_22940, mfj:MFLOJ_26540, sok:D0B54_19505, ssan:NX02_18145, rut:FIU92_14725, mets:DK389_24730, mkn:MKAN_06285, oac:Oscil6304_3621, pmat:BBI11_01925, rhl:LPU83_pLPU83d0820, pbf:CFX0092_A3406, msa:Mycsm_03915, noh:G5V57_28390, hoh:Hoch_1901, tom:BWR18_03095, lep:Lepto7376_3062, mmic:RN08_1798, bof:FQV39_14950, noh:G5V57_07460, mkn:MKAN_12635, mkn:MKAN_06280, msm:MSMEG_0228, lmd:METH_19385, nog:GKE62_09715, plap:EAO79_07060, fgg:FSB75_12625, suli:C1J05_04215, mmal:CKJ54_13250, mkn:MKAN_26040, tco:Theco_2395, bdc:DOE51_10590, dge:Dgeo_1007, dpd:Deipe_3189, mkn:MKAN_26185, syf:Synpcc7942_2454, mxe:MYXE_04530, mkn:MKAN_12530, cry:B7495_17085, psuu:Psuf_024060, mta:Moth_1504, mkn:MKAN_10865, mkn:MKAN_18395, mkn:MKAN_08450, ckp:ckrop_0553, sxi:SXIM_02180, amq:AMETH_3082, mkn:MKAN_18460, mkn:MKAN_18455, mkn:MKAN_18465, mtc:MT3137, nno:NONO_c67650, mkr:MKOR_38700, pml:ATP_00187, mkn:MKAN_19005, mkn:MKAN_23190, mkn:MKAN_27955, mlp:MLM_2537, mchi:AN480_10060, gct:GC56T3_0826, mkn:MKAN_06155, mkn:MKAN_08475, stri:C7M71_024225, mkn:MKAN_20790, mkn:MKAN_20290, mfv:Mfer_0194, mkn:MKAN_20295, mkn:MKAN_00415, mmm:W7S_21580, gmr:GmarT_00540, mkn:MKAN_02920, mkn:MKAN_21085, tce:A3L02_01420, mkn:MKAN_05350, mkn:MKAN_26190, ecz:ECS88_2201, mkn:MKAN_19855, pvn:A7sIIA15_03470, mul:MUL_1788, mkn:MKAN_10870, mkn:MKAN_21080, snr:SNOUR_36115, bcae:A4V03_06440, fsy:FsymDg_3445, stre:GZL_08358, nfa:NFA_6820, mtw:CQW49_04980, mkn:MKAN_11235, mkn:MKAN_20355, rlb:RLEG3_29080, bana:BARAN1_0251, mkn:MKAN_08950, mkn:MKAN_20405, pra:PALO_01055, mkn:MKAN_11130, mkn:MKAN_04675, mkn:MKAN_17655, mkn:MKAN_20835, maad:AZF01_17210, mkn:MKAN_11150

Subsystem: Purine metabolism